Organism: Desulfotalea psychrophila LSv54. Proteins placed by automatic annotation (unreviewed entries).

Sub-pathway: D-glyceraldehyde 3-phosphate and glycerone phosphate from D-glucose
Step 3 of 4: 6-phosphofructokinase (EC 2.7.1.11). Genes: pfkA (DP1909, Q6ALY7)
  beta-D-fructose 6-phosphate + ATP = beta-D-fructose 1,6-bisphosphate + ADP + H(+) [RHEA:16109]

Sub-pathway: D-glyceraldehyde 3-phosphate from glycerone phosphate
Step 1 of 1: triose-phosphate isomerase (EC 5.3.1.1). Genes: DP0790 (Q6AQ54), tpiA (DP0100, Q6AS46)
  D-glyceraldehyde 3-phosphate = dihydroxyacetone phosphate [RHEA:18585]

Sub-pathway: pyruvate from D-glyceraldehyde 3-phosphate
Step 3 of 5: phosphoglycerate mutase (2,3-diphosphoglycerate-dependent) (EC 5.4.2.11); phosphoglycerate mutase (2,3-diphosphoglycerate-independent) (EC 5.4.2.12). Genes: DP2472 (Q6AKC4)
  (2R)-2-phosphoglycerate = (2R)-3-phosphoglycerate [RHEA:15901]
Step 5 of 5: pyruvate kinase (EC 2.7.1.40). Genes: DP3116 (Q6AII5)
  pyruvate + ATP = phosphoenolpyruvate + ADP + H(+) [RHEA:18157]

Pathway: glycolysis (carbohydrate degradation) in Desulfotalea psychrophila LSv54.
